Organism: Zea mays CML322
Source: MaizeGDB_E2P2_CML322 E2P2 pathway table (computationally predicted pathway/genome database)

Reaction steps:
1. β-D-fructofuranose 6-phosphate <=> D-mannopyranose 6-phosphate (EC 5.3.1.8)
   enzyme: mannose-6-phosphate isomerase, encoded by Zm00025ab129190, Zm00025ab173570, Zm00025ab238990, Zm00025ab277760, Zm00025ab347810
2. D-mannopyranose 6-phosphate + NADPH + H+ => NADP+ + D-mannitol 1-phosphate (EC 1.1.1.224)
   enzyme: mannose-6-phosphate 6-reductase, encoded by Zm00025ab041320, Zm00025ab216700, Zm00025ab241430, Zm00025ab423870
3. H2O + D-mannitol 1-phosphate => phosphate + D-mannitol (EC 3.1.3.22)
   enzyme: mannitol-1-phosphatase, encoded by Zm00025ab116560

Genes (10): Zm00025ab129190, Zm00025ab173570, Zm00025ab238990, Zm00025ab277760, Zm00025ab347810, Zm00025ab041320, Zm00025ab216700, Zm00025ab241430, Zm00025ab423870, Zm00025ab116560

This is the pathway mannitol biosynthesis

Identifier: PWY-3881
Pathway class: Alditol Biosynthesis
Evidence in the reference record: computational

Summary (from the reference record of this pathway):
Mannitol, a six carbon polyol, is the most widely distributed sugar alcohol in nature and has been reported in more than 100 species of vascular plants. Mannitol is known as a 'compatible solute' because its accumulation does not interfere with normal metabolism. High compatible solute concentrations prevent loss of water or balance salt accumulation; however protection may also occur at concentrations too low for significant osmotic effects. It has been suggested that sugar alcohols, because of their water-like hydroxyl groups, may mimic the structure of water and maintain an artificial sphere of hydration around macromolecules. They have also been postulated as scavengers of activated oxygen species preventing peroxidation of lipids and resulting cell damage. In plants, mannitol comprises a significant portion of the soluble carbohydrates in many species. Mannitol synthesis occurs simultaneously with either sucrose synthesis or with raffinose saccharide synthesis. To date no plants have been found that only produce mannitol. Mannitol is a major photosynthetic product and form of transportable carbohydrate comprising 10 to 60% of the soluble carbohydrates. Additionally, mannitol-producing plants exhibit a high degree of salt tolerance. In higher plants, mannitol biosynthesis occurs via the isomerization of fructose-6-phosphate to mannose-6-phosphate which is in turn converted to mannitol-1-phosphate by the NADPH-dependent mannose-6-phosphate reductase, M6PR. The final step of conversion of mannitol-1-phosphate to mannitol is irreversible. Interestingly, transgenic Arabidopsis plants overexpressing Apium graveolens M6PR were shown to produce mannitol but also a mannitol-derivative: 1-O-β-D-glucopyranosyl-D-mannitol (GPM), one of two constituents of the industrial sweetener isomalt. Incidentally, these transgenic plants were also shown to have increased salt-tolerance without any observed phenotypical defects.
